TMEM147: predicted functional interactions
Reactome functional interaction network. Organism: Homo sapiens.

TMEM147 has a predicted functional interaction (classifier score) with NCLN (0.93).